# beta-Lactam resistance - Thioalkalivibrio versutus
KEGG pathway tvr01501
Organism: Thioalkalivibrio versutus (Prokaryotes > Bacteria > other Gammaproteobacteria > Thioalkalivibrio)
The steps and any description are KEGG's general ones. This genome's genes are matched to them by orthology.
Class: Human Diseases > Drug resistance: antimicrobial

[Interactions and regulation (reference wiring, genes placed by orthology)]
- beta-Lactam antibiotics inhibits TVD_01800 [mrcA], TVD_11060 [mrdA], TVD_02150 [ftsI] and the complex of TVD_01005 [acrB] group (TVD_01005 [acrB], TVD_01085 [acrB], TVD_05435 [acrB], TVD_09235 [acrB], TVD_09490 [acrB], TVD_09840 [acrB], TVD_10065 [acrB]) + TVD_01000 [acrA] group (TVD_01000 [acrA], TVD_01080 [acrA], TVD_05440 [acrA], TVD_09240 [acrA], TVD_09495 [acrA], TVD_09845 [acrA], TVD_10070 [acrA]) + TVD_00705 [tolC] group (TVD_00705 [tolC], TVD_05430 [tolC], TVD_07615 [tolC], TVD_07650 [tolC], TVD_09230 [oprM]).
- beta-Lactam antibiotics indirectly activates TVD_13745 [ampG].
- TVD_13745 [ampG] indirectly activates TVD_06655 [nagZ].

[Genes]
- TVD_13745: MFS transporter [K08218]
- TVD_06655: beta-hexosaminidase [K01207; EC 3.2.1.52]
- TVD_01000: hypothetical protein [K03585]
- TVD_01080: RND transporter [K03585]
- TVD_05440: RND transporter [K03585]
- TVD_09240: RND transporter [K03585]
- TVD_09495: RND transporter [K03585]
- TVD_09845: RND transporter [K03585]
- TVD_10070: RND transporter [K03585]
- TVD_01005: acriflavin resistance protein [K18138]
- TVD_01085: multidrug transporter AcrB [K18138]
- TVD_05435: acriflavin resistance protein [K18138]
- TVD_09235: RND transporter [K18138]
- TVD_09490: acriflavine resistance protein B [K18138]
- TVD_09840: acriflavin resistance protein [K18138]
- TVD_10065: multidrug transporter AcrB [K18138]
- TVD_09230: transporter [K18139]
- TVD_00705: type I secretion protein TolC [K12340]
- TVD_05430: transporter [K12340]
- TVD_07615: hypothetical protein [K12340]
- TVD_07650: hypothetical protein [K12340]
- TVD_01800: peptidase [K05366; EC 2.4.99.28, 3.4.16.4]
- TVD_11060: penicillin-binding protein 2 [K05515; EC 3.4.16.4]
- TVD_02150: cell division protein [K03587; EC 3.4.16.4]
